Clusters of the STRING functional association network
Organism: Pseudomonas citronellolis

Styrene degradation: ANI14750.1, feaB_2, feaB_1, aam_2, feaB_3
Mixed, incl. Phenol-containing compound catabolic process, and Nuclease inhibitor activity: ANI12497.1, ntrC_1, soxC_2, araC_1, galD, galC, galB, gbpR_2, galA, iclR, afr, iolI, ribN, ANI14793.1, nicS_1, dkgB_2, ksdD_1, araD, ANI15319.1, fabG_11, proA_2, ybjJ_2, ANI15324.1, ohrB_4, ANI15326.1
Mixed, incl. Phenol-containing compound catabolic process, and Aldo/keto reductase, conserved site: ANI12497.1, ntrC_1, soxC_2, araC_1, galD, galC, galB, gbpR_2, galA, iclR, afr, iolI, ribN, ANI14793.1, nicS_1, dkgB_2, ksdD_1
Mixed, incl. Phenol-containing compound catabolic process, and Aldo/keto reductase, conserved site: ANI12497.1, galD, galC, galB, gbpR_2, galA, iclR, afr, iolI, nicS_1, dkgB_2, ksdD_1
Mixed, incl. PrpF protein, and 4-hydroxy-4-methyl-2-oxoglutarate aldolase activity: galD, galC, galB, gbpR_2, galA
Mixed, incl. Nuclease inhibitor activity, and Organic hydroperoxide resistance protein famiy: araD, ANI15319.1, fabG_11, proA_2, ybjJ_2, ANI15324.1, ohrB_4, ANI15326.1
Mixed, incl. Sugar transporter, conserved site, and Protein spinster-like: ANI14127.1, naiP_1, exuT_2, lcfB_4, ntaB, yjjL_2, ANI15034.1, ANI15035.1, ANI15037.1, ANI15038.1, ANI15039.1, ANI15040.1, ANI15041.1, ANI15042.1, ANI15043.1, ygcS_2, yjjL_1, pcaK_4, ANI15412.1, ANI15413.1, ygcS_1, pcaK_3, ANI15981.1, rhlE_1, naiP_3, ybdG, folA, pcaK_5, pcaK_6
Mixed, incl. Sugar transporter, conserved site, and Protein spinster-like: ANI14127.1, naiP_1, exuT_2, lcfB_4, ntaB, yjjL_2, ygcS_2, yjjL_1, pcaK_4, ANI15412.1, ANI15413.1, ygcS_1, pcaK_3, ANI15981.1, pcaK_5, pcaK_6
Sugar transporter, conserved site, and MFS_1 like family: ANI14127.1, naiP_1, exuT_2, ygcS_2, yjjL_1, pcaK_4, ygcS_1, pcaK_3, ANI15981.1, pcaK_5, pcaK_6
Sugar transporter, conserved site: exuT_2, ygcS_2, pcaK_4, ygcS_1, pcaK_3, pcaK_6
Mixed, incl. succinate-CoA ligase complex, and Lactoylglutathione lyase activity: ANI15037.1, ANI15038.1, ANI15039.1, ANI15040.1, ANI15041.1, ANI15042.1, ANI15043.1
Mixed, incl. Degradation of aromatic compounds, and 2-oxopent-4-enoate hydratase activity: ANI13645.1, ANI13646.1, ANI13647.1, ANI13648.1, ANI13649.1, ANI13650.1, ANI13651.1, ANI13652.1, ANI13653.1, ANI14653.1, xylH, mhpE, ANI15415.1, ANI15416.1, ANI15417.1, mhpB, mhpA, ANI15420.1, ANI15421.1, pcaR_4, ANI15678.1, ANI15692.1, ANI15693.1, dmpG, ANI15695.1, ANI15696.1, ANI15697.1, ANI15698.1, ANI15699.1, ANI15700.1, ANI18513.1, ANI15722.1, ANI15723.1, ANI18514.1, dmpF_2, ANI15725.1, ANI15790.1, dmpP, ANI18524.1, tmoA, dmpM, mphL, ANI15795.1, nicP_6, rnz, ANI15955.1, nbaC, amnD, amnE, ANI15959.1, dmpF_1, amnF, amnC, nicP_5, ydcO_1
Mixed, incl. 2-oxopent-4-enoate hydratase activity, and Degradation of aromatic compounds: ANI13645.1, ANI13646.1, ANI13647.1, ANI13648.1, ANI13649.1, ANI13650.1, ANI13651.1, ANI13652.1, ANI13653.1, ANI14653.1, xylH, mhpE, ANI15415.1, ANI15416.1, ANI15417.1, mhpB, mhpA, ANI15420.1, ANI15421.1, pcaR_4, ANI15678.1, ANI15692.1, ANI15693.1, dmpG, ANI15695.1, ANI15696.1, ANI15697.1, ANI15698.1, ANI15699.1, ANI15700.1, ANI18513.1, ANI15722.1, ANI15723.1, ANI18514.1, dmpF_2, ANI15725.1, ANI15790.1, dmpP, ANI18524.1, tmoA, dmpM, mphL, ANI15795.1, amnE, ANI15959.1, dmpF_1, amnF
Mixed, incl. Chlorocyclohexane and chlorobenzene degradation, and 2-oxopent-4-enoate hydratase activity: ANI13645.1, ANI13646.1, ANI13647.1, ANI13648.1, ANI13649.1, ANI13650.1, ANI13651.1, ANI13652.1, ANI13653.1, ANI14653.1, ANI15692.1, ANI15693.1, dmpG, ANI15695.1, ANI15696.1, ANI15697.1, ANI15698.1, ANI15699.1, ANI15700.1, ANI15790.1, dmpP, ANI18524.1, tmoA, dmpM, mphL, ANI15795.1
Mixed, incl. 2-oxopent-4-enoate hydratase activity, and Acetaldehyde dehydrogenase (acetylating) activity: ANI13645.1, ANI13646.1, ANI13647.1, ANI13648.1, ANI13649.1, ANI13650.1, ANI13651.1, ANI13652.1, ANI13653.1, ANI15692.1, ANI15693.1, dmpG, ANI15695.1, ANI15696.1, ANI15697.1, ANI15698.1, ANI15699.1, ANI15700.1
Mixed, incl. 2-oxopent-4-enoate hydratase activity, and Acetaldehyde dehydrogenase (acetylating) activity: ANI13645.1, ANI13646.1, ANI13647.1, ANI13648.1, ANI13649.1, ANI13650.1, ANI13651.1
Mixed, incl. 2-oxopent-4-enoate hydratase activity, and DmpG-like communication: dmpG, ANI15695.1, ANI15696.1, ANI15697.1, ANI15698.1, ANI15699.1, ANI15700.1
Chlorocyclohexane and chlorobenzene degradation: dmpP, ANI18524.1, tmoA, dmpM, mphL
Mixed, incl. Dioxin degradation, and 2,6-dioxo-6-phenylhexa-3-enoate hydrolase activity: mhpE, ANI15415.1, ANI15416.1, ANI15417.1, mhpB, mhpA, ANI15420.1, ANI15421.1, pcaR_4, ANI18513.1, ANI15722.1, ANI15723.1, ANI18514.1, dmpF_2, ANI15725.1, amnE, ANI15959.1, dmpF_1, amnF
Mixed, incl. Dioxin degradation, and DmpG-like communication domain: mhpE, ANI15415.1, ANI15416.1, ANI18513.1, ANI15722.1, ANI15723.1, ANI18514.1, dmpF_2, ANI15725.1, amnE, ANI15959.1, dmpF_1, amnF
Dioxin degradation, and DmpG-like communication domain: mhpE, ANI15415.1, ANI15416.1, amnE, ANI15959.1, dmpF_1, amnF
Mixed, incl. S1 domain, and Helicase-associated domain: dbpA, cspA_1, hrpB_1, hrpB_2, rpsA, rne, ppiB, rnd, rhlB, rnr, rph
Mixed, incl. Acetaldehyde dehydrogenase, and 2,6-dioxo-6-phenylhexa-3-enoate hydrolase activity: ANI18513.1, ANI15722.1, ANI18514.1, dmpF_2, ANI15725.1
Mixed, incl. 2,6-dioxo-6-phenylhexa-3-enoate hydrolase activity, and Helix_turn_helix isocitrate lyase regulation: ANI15417.1, mhpB, mhpA, ANI15420.1, ANI15421.1, pcaR_4
Mixed, incl. Quinolinate biosynthetic process, and 2-amino-3-carboxymuconate-6-semialdehyde decarboxylase: nicP_6, rnz, ANI15955.1, nbaC, amnD, amnC
Exoribonuclease activity, producing 5-phosphomonoesters, and Cytosolic ribosome: hrpB_2, rpsA, rnd, rnr, rph
Mixed, incl. Tyrosine metabolism, and Flavin reductase like domain: luxA, hsaB_1, ANI12753.1, nudC_1, mcbR_2, hsaB_2, betB_1, catD_1, ANI12760.1, hsaA_4, nphA2_2, bphC2, ANI14682.1, ANI14683.1, ANI14684.1, ANI14689.1, A9C11_12300, nphA2_1, hsaA_3, hpaC, C1-hpah, C2-hpah, bcr_2, btr_4, ohrR_3, hpcE_1, hpcE_2, betB_3, hpcB, hpcD, nicT_2, tesE_2, hpcH, ANI16422.1, puuB_12, ANI16424.1, csgD, ANI16426.1, xecD_2, budC, narL_2, ANI16430.1, ANI16431.1, hdaH_2, ANI16433.1, feaR_3, ANI16435.1, yhdG_1
Mixed, incl. Fumarylacetoacetase-like, C-terminal, and Tyrosine metabolism: ANI14689.1, A9C11_12300, bcr_2, btr_4, ohrR_3, hpcE_1, hpcE_2, betB_3, hpcB, hpcD, nicT_2, tesE_2, hpcH, ANI16422.1, puuB_12, ANI16424.1, csgD, ANI16426.1, xecD_2, budC, narL_2, ANI16430.1, ANI16431.1, hdaH_2, ANI16433.1, feaR_3, ANI16435.1, yhdG_1
Mixed, incl. Fumarylacetoacetase-like, C-terminal, and Tyrosine metabolism: ANI14689.1, A9C11_12300, bcr_2, btr_4, ohrR_3, hpcE_1, hpcE_2, betB_3, hpcB, hpcD, nicT_2, tesE_2, hpcH, ANI16422.1, puuB_12, ANI16424.1
Tyrosine metabolism, and Transcriptional regulator MarR-type, conserved site: btr_4, ohrR_3, hpcE_1, hpcE_2, betB_3, hpcB, hpcD, nicT_2, tesE_2, hpcH
Acetylpyruvate hydrolase activity, and Tautomerase/MIF superfamily: hpcE_1, hpcE_2, betB_3, hpcB, hpcD
Mixed, incl. Calycin, and Protein deacetylation: csgD, ANI16426.1, xecD_2, budC, narL_2, ANI16430.1, ANI16431.1, hdaH_2
Mixed, incl. Flavin reductase like domain, and Acyl-CoA dehydrogenase, C-terminal domain: luxA, hsaB_1, ANI12753.1, nudC_1, mcbR_2, hsaB_2, betB_1, catD_1, ANI12760.1, hsaA_4, nphA2_2, bphC2, ANI14682.1, ANI14683.1, ANI14684.1, nphA2_1, hsaA_3, hpaC, C1-hpah, C2-hpah
Mixed, incl. Flavin reductase like domain, and Acyl-CoA dehydrogenase, C-terminal domain: luxA, hsaB_1, ANI12753.1, nudC_1, mcbR_2, hsaB_2, betB_1, catD_1, ANI12760.1, hsaA_4, nphA2_1, hsaA_3, hpaC, C1-hpah, C2-hpah
Mixed, incl. Phenylacetaldehyde dehydrogenase activity, and Bioluminescence: luxA, hsaB_2, betB_1, catD_1, ANI12760.1
Flavin reductase (NADH) activity, and Acyl-CoA dehydrogenase, C-terminal domain: hsaB_1, hsaA_4, nphA2_1, hsaA_3, hpaC, C1-hpah, C2-hpah
Mixed, incl. Putative beta-barrel porin-2, OmpL-like. bbp2, and Acetylpyruvate hydrolase activity: nphA2_2, bphC2, ANI14682.1, ANI14683.1, ANI14684.1
Mixed, incl. Amino acid permease/ SLC12A domain, and (S)-ureidoglycine aminohydrolase, cupin domain: gbh_1, gltC_1, potD_1, ANI12568.1, hdaH_1, rocE_1, puuP_1, ANI12748.1, proY_2, gabP_2, puuB_4, ANI15046.1, tmoT_1, ANI15050.1, ANI15051.1, gabP_3, ANI15071.1, puuB_6, glpC, yabJ_2, ANI15673.1, puuB_2, yveA, puuP_2, ramA_1, tdiR, steT, mliC, aroP_2, gbh_2, ANI16490.1, ANI16491.1, putP_3, aruI_2, gloB_5, gabP_5, puuB_13, ANI17156.1, ANI17566.1, puuP_3, ynfM, gabP_6, puuP_4, ycaD_3, ANI18127.1, nicB, czcO, yabJ_6, ANI18228.1
Mixed, incl. Amino acid permease, and Purine-cytosine permease Fcy2/21/22: gbh_1, rocE_1, puuP_1, ANI12748.1, proY_2, ANI15051.1, gabP_3, yveA, puuP_2, ramA_1, tdiR, steT, gbh_2, ANI16490.1, ANI16491.1, putP_3, aruI_2, gloB_5, gabP_5, ANI17566.1, puuP_3, puuP_4
Amino acid permease, and Amino acid permease: rocE_1, puuP_1, ANI12748.1, proY_2, ANI15051.1, gabP_3, yveA, steT, gabP_5, ANI17566.1, puuP_3, puuP_4
